335286.3 (emmamglass/ProbioticsAndWomensHealth): Exchange and demand reactions
Organism: Brucella oryzae
43 reactions.

Boundary reactions, extracellular, both ways: Fe2+; Citrate; L-Methionine; L-Histidine; L-Tryptophan; Ca2+; Phosphate; Thiamin; Riboflavin; L-Tyrosine; Co2+; K+; Mg; Oxaloacetate; BIOT; L-Valine; Cl-; L-Leucine; L-Phenylalanine; Adenosine; Citrulline; Folate; Mn2+; Na+; Pyridoxol; PAN; H+; H2O; L-Alanine; L-Arginine; L-Asparagine; L-Aspartate; L-Cysteine; L-Glutamine; L-Glutamate; Glycine; L-Isoleucine; L-Lysine; L-Proline; L-Serine; L-Threonine; D-Glucose.
Boundary reactions, cytosol, leaves the system: Biomass.